hexaprenyl diphosphate biosynthesis

Organism: Daucus carota subsp. Sativus
Source: CarrotCyc enzyme list, placed on PMN pathways by enzyme name (computationally predicted pathway/genome database)

Identifier: HEXPPSYN-PWY
Pathway class: All-trans Polyprenyl Diphosphate Biosynthesis
Linked pathways: (2E,6E)-farnesyl diphosphate -> trans, trans-farnesyl diphosphate biosynthesis -> superpathway of ergosterol biosynthesis I; all-trans-hexaprenyl diphosphate -> ubiquinol-6 biosynthesis from 4-hydroxybenzoate (eukaryotic) -> ubiquinol-6 biosynthesis from 4-aminobenzoate (yeast)
Evidence in the reference record: computational

Summary (from the reference record of this pathway):
In this pathway multiple units of isopentenyl diphosphate (IPP) undergo a series of polymerizations to form a polyisoprenoid chain.

The sequential addition of isoprenyl units to (2E,6E)-farnesyl diphosphate is performed by polyprenyl diphosphate synthase enzymes such as the Escherichia coli enzyme octaprenyl diphosphate synthase.

Additional isoprenoid units are added to a maximal length that is determined by the specific enzyme. Most organisms generate polyprenyl chains of predominantly one length. Once completed, the polyprenyl chain is incorporated into other molecules, such as quinones. The enzyme that attaches the polyprenyl chain to the quinone precursor molecule does not have a preference towards a particular length. Thus, the length of the polyprenyl chain in the mature quinone molecule is determined by the predominant polyprenyl diphosphate synthase enzyme of the organism.

In most organisms there is one type of a predominant quinone, with a specific polyprenyl chain length. However, most organisms also have minor amounts of quinones with a different polyprenyl chain length. Quinones that contain a chain of 6 isoprenyl units are not common in bacteria, although they are quite common in yeast. Among the bacteria whose primary quinone contains a 6-isoprenyl chain are members of the Gram-negative genera Helicobacter pylori [PMID 8674971], Capnocytophaga and Desulfovibrio, as well as some members of the Gram-positive genus Staphylococcus. For a review detailing the polyprenyl chain length distribution in different bacteria, see [PMID 7022156].

In Saccharomyces cerevisiae the initial addition of two isoprenyl units to form (2E,6E)-farnesyl diphosphate is catalyzed by farnesyl diphosphate synthase, encoded by FPP1. An additional unit is added by farnesyltranstransferase (encoded by BTS1), resulting in formation of geranylgeranyl diphosphate. The last enzyme in this pathway is hexaprenyl diphosphate synthase (encoded by COQ1), which adds additional isoprenoid units to a maximal length of 6 units. When yeast COQ1 mutants are complemented with homologs from other organisms, ubiquinone biosynthesis is restored, but the tail lenghth of the quinone depends on the source of the enzyme [PMID 9324242].

Reactions in order:
1. (2E,6E)-farnesyl diphosphate + 3 3-methylbut-3-en-1-yl diphosphate => all-trans-hexaprenyl diphosphate + 3 diphosphate (EC 2.5.1.83; TRANS-PENTAPRENYLTRANSFERASE-RXN)
   enzyme: hexaprenyl-diphosphate synthase, encoded by DCAR_017581

Genes (1): DCAR_017581
